Nucleotide Metabolism in Trichococcus ilyis
Subsystem of EMBL GEMs Trichococcus ilyis, a genome-scale metabolic model of Trichococcus ilyis. It holds 4 reactions and 6 genes.
The model file names no subsystems; reactions are grouped by the subsystem or pathway that their identifiers have in BiGG, VMH, KEGG or MetaCyc, so a group may be only a fragment of its pathway.

1. Adenylate kinase (Inorganic triphosphate) (ADK2), EC 2.7.4.3
   AMP + Inorganic triphosphate <-> ADP + Diphosphate  (cytosol)
   Genes: WP_068623183.1 or WP_068624119.1 or WP_068624579.1

2. CMP deaminase (CMPDAi), EC 3.5.4.12
   CMP + H+ + H2O -> Ammonium + UMP  (cytosol)
   Genes: WP_068623635.1

3. CTP synthase  NH3 (CTPS1), EC 6.3.4.2
   ATP + Ammonium + UTP -> ADP + CTP + 2 H+ + Phosphate  (cytosol)
   Genes: WP_068621703.1

4. 5-Methylcytosine aminohydrolase (MCSNAH), EC 3.5.4.1
   H+ + H2O + 5-Methylcytosine <-> Ammonium + Thymine  (cytosol)
   Genes: WP_068624063.1

Genes: WP_068623183.1, WP_068624119.1, WP_068624579.1, WP_068623635.1, WP_068621703.1, WP_068624063.1